Protein modification > phosphorylation > protein serine/threonine phosphatase superfamily > PPM/PP2C Mn/Mg-dependent phosphatase families > clade C phosphatase
Hordeum vulgare, MapMan bin assignment (PLAZA 5.0)

Identifier: 18.4.25.2.3
Parent bin: Protein modification > phosphorylation > protein serine/threonine phosphatase superfamily > PPM/PP2C Mn/Mg-dependent phosphatase families

Genes assigned to this bin (5):
Horvu_MOREX_1H01G036200, Horvu_MOREX_2H01G429800, Horvu_MOREX_4H01G549600, Horvu_MOREX_5H01G674700, Horvu_MOREX_6H01G402500
